A KEGG organism pathway
Organism: Leptotrichia hongkongensis (Prokaryotes > Bacteria > Fusobacteriota > Leptotrichia)
Projected from a reference pathway through KEGG orthologs, so not all of it need apply to this organism.
Only part of this genome's gene assignments is listed here.

Genes
- JMUB5056_0661: dihydrofolate reductase subunit [K00287; EC 1.5.1.3]
- JMUB5056_1056: methionine synthase [K00548; EC 2.1.1.13]
- JMUB5056_0660: thymidylate synthase [K00560; EC 2.1.1.45]
- glyA (JMUB5056_0914): serine hydroxymethyltransferase [K00600; EC 2.1.2.1]
- JMUB5056_0421: 5-formyltetrahydrofolate cyclo-ligase [K01934; EC 6.3.3.2]

This pathway is Folate transport and metabolism - Leptotrichia hongkongensis.
KEGG pathway lhg04981
Class: Organismal Systems > Digestive system
